# Adrenergic signaling in cardiomyocytes - Sarcophilus harrisii (Tasmanian devil)
KEGG pathway shr04261
Organism: Sarcophilus harrisii (Tasmanian devil) (Eukaryotes > Animals > Mammals > other Metatheria)
Projected from a reference pathway through KEGG orthologs, so not all of it need apply to this organism.
Class: Organismal Systems > Circulatory system

Cardiac myocytes express at least six subtypes of adrenergic receptor (AR) which include three subtypes of beta-AR (beta-1, beta-2, beta-3) and three subtypes of the alpha-1-AR (alpha-1A, alpha-1B, and alpha-1C). In the human heart the beta-1-AR is the pre- dominate receptor. Acute sympathetic stimulation of cardiac beta-1-ARs induces positive inotropic and chronotropic effects, the most effective mechanism to acutely increase output of the heart, by coupling to Gs, formation of cAMP by adenylyl cyclase (AC), and PKA- dependent phosphorylation of various target proteins (e.g., ryanodine receptor [RyR]; phospholamban [PLB], troponin I [TnI], and the L-type Ca2+ channel [LTCC]). Chronic beta-1-AR stimulation is detrimental and induces cardiomyocyte hypertrophy and apoptosis. beta-2-AR coupled to Gs exerts a proapoptotic action as well as beta-1-AR, while beta-2-AR coupled to Gi exerts an antiapoptotic action.

Interactions and regulation (reference wiring, genes placed by orthology)
* L-Noradrenaline activates ADRB1 and ADRB2.
* ADRB1 activates GNAS.
* GNAS activates ADCY1 group (ADCY1, ADCY2, ADCY3, ADCY4, ADCY6, ADCY7, ADCY8, ADCY9).
* ADCY1 group activates RAPGEF3/RAPGEF4.
* RAPGEF3/RAPGEF4 activates MAPK14 group (MAPK14, MAPK13, MAPK12, MAPK11).
* ADRB2 activates GNAS and GNAI2/GNAI1/GNAI3.
* GNAI2/GNAI1/GNAI3 activates MAPK1/MAPK3 and PIK3CG/PIK3R5.
* PIK3CG/PIK3R5 activates AKT3/AKT1/AKT2.
* L-Adrenaline activates ADRB1 and ADRB2.
* Isoproterenol activates ADRB1 and ADRB2.
* KCNK2 binds POPDC1/POPDC2/POPDC3.
* 3',5'-Cyclic AMP activates PRKACA group (PRKACA, PRKACB, 100913731 [PKA], 100929360 [PKA]) and POPDC1/POPDC2/POPDC3.
* PRKACA group activates ATP1A2 group (ATP1A2, ATP1A3, ATP1A1, ATP1B4, ATP1B2, ATP1B1, ATP1B3, FXYD2, 100918637 [ATP1A]), SLC9A1, KCNQ1/KCNE1, ATP2B3 group (ATP2B3, ATP2B1, ATP2B4, ATP2B2, 100930479 [ATP2B]), SLC8A2/SLC8A3/SLC8A1, SCN1B/SCN4B/100925158 [SCN5A], CACNA1D group (CACNA1D, CACNA1F, CACNA1S, CACNB1, CACNB2, CACNB3, CACNB4, CACNA2D1, CACNA2D2, CACNA2D3, CACNG1, CACNG2, CACNG3, CACNG4, CACNG6, CACNG7, CACNG8, 100926503 [CACNA1C], 100925979 [CACNA2D4]), RYR2, TNNI3, PLN, PPP1R1A and CREB1 group (CREB1, ATF2, ATF4, CREB3L1, CREB3, CREB3L3, CREB3L4, CREB3L2, CREB5, ATF6B) by phosphorylation.
* TNNI3 binds TPM1 group (TPM1, TPM2, TPM3, TPM4).
* TPM1 group binds ACTC1.
* ACTC1 binds MYH6 group (MYH6, MYL2, MYL3, MYL4, 100925998 [MYH6_7]).
* PLN binds ATP2A1/ATP2A2/ATP2A3.
* PPP1R1A inhibits PPP1CA/PPP1CC/PPP1CB.
* PPP1CA/PPP1CC/PPP1CB activates PLN by dephosphorylation.
* PPP2CB group (PPP2CB, PPP2CA, PPP2R1B, PPP2R1A, PPP2R2C, PPP2R2A, PPP2R2B, PPP2R2D, PPP2R3C, PPP2R3A, PPP2R3B, PPP2R5B, PPP2R5E, PPP2R5A, PPP2R5C, PPP2R5D, 100932648 [PPP2C]) inhibits CACNA1D group and RYR2 by dephosphorylation.
* Calcium cation activates CALM2 group (CALM2, CALML4, CALM1, CALM3, 105750699 [CALM], 116419081 [CALM], 116423459 [CALM], 116423460 [CALM]) and RYR2.
* CALM2 group activates CAMK2D group (CAMK2D, CAMK2G, CAMK2B, CAMK2A).
* CAMK2D group activates SCN1B/SCN4B/100925158 [SCN5A], CACNA1D group and RYR2 by phosphorylation.
* PPP1CA/PPP1CC/PPP1CB inhibits CACNA1D group and RYR2 by dephosphorylation.
* Calcium cation binds TNNC1.
* TNNC1 binds TNNT2 and TNNI3.
* TNNT2 binds TNNI3.
* TNNT2 dissociates from ACTC1.
* PPP2CB group inhibits PPP1R1A by dephosphorylation.
* CREM inhibits BCL2 and CREB1 group.
* L-Noradrenaline activates ADRA1A/ADRA1B.
* ADRA1A/ADRA1B activates GNAQ.
* GNAQ activates PLCB3 group (PLCB3, PLCB2, PLCB4, PLCB1).
* PLCB3 group activates Diacylglycerol and D-myo-Inositol 1,4,5-trisphosphate.
* Diacylglycerol activates PRKCA.
* PRKCA activates PPP1R1A by phosphorylation.
* PRKCA activates MAPK1/MAPK3.
* MAPK1/MAPK3 activates RPS6KA5.
* RPS6KA5 activates CREB1 group by phosphorylation.
* L-Adrenaline activates ADRA1A/ADRA1B.
* AGT activates AGTR1/AGTR2.
* AGTR1/AGTR2 activates GNAQ.
* PPP2CB group inhibits TNNI3 by dephosphorylation.
* Calcium cation activates PRKCA.

Genes
* MAPK1 (100913231): mitogen-activated protein kinase 1 isoform X1 [K04371; EC 2.7.11.24]
* AKT3 (100913262): RAC-gamma serine/threonine-protein kinase [K04456; EC 2.7.11.1]
* CREB1 (100913327): cyclic AMP-responsive element-binding protein 1 isoform X1 [K05870]
* PRKCA (100913337): protein kinase C alpha type [K02677; EC 2.7.11.13]
* CACNG8 (100913513): voltage-dependent calcium channel gamma-8 subunit [K04873]
* ATF4 (100913697): cyclic AMP-dependent transcription factor ATF-4 [K04374]
* 100913731: cAMP-dependent protein kinase catalytic subunit alpha-like [K04345; EC 2.7.11.11]
* CACNG6 (100913776): voltage-dependent calcium channel gamma-6 subunit [K04871]
* CREB3L1 (100913890): cyclic AMP-responsive element-binding protein 3-like protein 1 [K09048]
* MYL4 (100913949): myosin light chain 4 [K12750]
* CAMK2D (100913975): calcium/calmodulin-dependent protein kinase type II subunit delta isoform X1 [K04515; EC 2.7.11.17]
* ATP1A2 (100914130): sodium/potassium-transporting ATPase subunit alpha-2 [K01539; EC 7.2.2.13]
* ATF2 (100914193): cyclic AMP-dependent transcription factor ATF-2 isoform X3 [K04450]
* ATP2B3 (100914244): plasma membrane calcium-transporting ATPase 3 isoform X3 [K05850; EC 7.2.2.10]
* PPP2R5B (100914332): serine/threonine-protein phosphatase 2A 56 kDa regulatory subunit beta isoform [K11584]
* SLC8A2 (100914566): sodium/calcium exchanger 2 [K05849]
* GNAI2 (100914706): guanine nucleotide-binding protein G(i) subunit alpha-2 [K04630]
* PPP2R5E (100914865): serine/threonine-protein phosphatase 2A 56 kDa regulatory subunit epsilon isoform isoform X1 [K11584]
* PPP1CA (100915116): serine/threonine-protein phosphatase PP1-alpha catalytic subunit [K06269; EC 3.1.3.16]
* CACNA2D1 (100915174): voltage-dependent calcium channel subunit alpha-2/delta-1 isoform X4 [K04858]
* ATP1B4 (100915285): protein ATP1B4 [K01540]
* ATP1B2 (100915426): sodium/potassium-transporting ATPase subunit beta-2 [K01540]
* PRKACA (100915481): cAMP-dependent protein kinase catalytic subunit alpha [K04345; EC 2.7.11.11]
* ATP1B1 (100915602): sodium/potassium-transporting ATPase subunit beta-1 [K01540]
* GNAQ (100916183): guanine nucleotide-binding protein G(q) subunit alpha isoform X1 [K04634]
* CAMK2G (100916233): calcium/calmodulin-dependent protein kinase type II subunit gamma isoform X1 [K04515; EC 2.7.11.17]
* CREB3 (100916355): cyclic AMP-responsive element-binding protein 3 [K09048]
* PPP2R3C (100916681): serine/threonine-protein phosphatase 2A regulatory subunit B'' subunit gamma isoform X1 [K11583]
* GNAI1 (100916740): guanine nucleotide-binding protein G(i) subunit alpha-1 isoform X1 [K04630]
* RYR2 (100916914): ryanodine receptor 2 isoform X1 [K04962]
* SLC8A3 (100916944): sodium/calcium exchanger 3 isoform X1 [K05849]
* TPM3 (100916994): tropomyosin alpha-3 chain isoform X1 [K09290]
* MYL2 (100917142): myosin regulatory light chain 2, ventricular/cardiac muscle isoform [K10351]
* CACNA1S (100917433): voltage-dependent L-type calcium channel subunit alpha-1S [K04857]
* CREB3L3 (100917654): cyclic AMP-responsive element-binding protein 3-like protein 3 isoform X1 [K09048]
* AKT1 (100917987): RAC-alpha serine/threonine-protein kinase [K04456; EC 2.7.11.1]
* CACNA2D2 (100918097): voltage-dependent calcium channel subunit alpha-2/delta-2 isoform X1 [K04859]
* CACNA2D3 (100918190): voltage-dependent calcium channel subunit alpha-2/delta-3 isoform X1 [K04860]
* CAMK2B (100918427): calcium/calmodulin-dependent protein kinase type II subunit beta isoform X1 [K04515; EC 2.7.11.17]
* 100918637: sodium/potassium-transporting ATPase subunit alpha-2-like isoform X2 [K01539; EC 7.2.2.13]
* ACTC1 (100918763): actin, alpha cardiac muscle 1 [K12314]
* ATP2A1 (100918964): sarcoplasmic/endoplasmic reticulum calcium ATPase 1 isoform X1 [K05853; EC 7.2.2.10]
* POPDC2 (100919593): popeye domain-containing protein 2 isoform X1 [K26206]
* CACNA1D (100919750): voltage-dependent L-type calcium channel subunit alpha-1D isoform X1 [K04851]
* ADCY4 (100920243): adenylate cyclase type 4 isoform X1 [K08044; EC 4.6.1.1]
* CALM2 (100920429): calmodulin-2 [K02183]
* PPP1CC (100920526): serine/threonine-protein phosphatase PP1-gamma catalytic subunit isoform X1 [K06269; EC 3.1.3.16]
* ATP2B1 (100921801): plasma membrane calcium-transporting ATPase 1 isoform X1 [K05850; EC 7.2.2.10]
* AGTR2 (100921903): type-2 angiotensin II receptor [K04167]
* PLN (100921965): cardiac phospholamban [K05852]
* PPP2CB (100921980): serine/threonine-protein phosphatase 2A catalytic subunit beta isoform [K04382; EC 3.1.3.16]
* CREB5 (100922067): cyclic AMP-responsive element-binding protein 5 isoform X1 [K09047]
* ATP2A2 (100922099): sarcoplasmic/endoplasmic reticulum calcium ATPase 2 isoform X1 [K05853; EC 7.2.2.10]
* ATP1A3 (100922123): sodium/potassium-transporting ATPase subunit alpha-3 [K01539; EC 7.2.2.13]
* ADCY1 (100922193): adenylate cyclase type 1 [K08041; EC 4.6.1.1]
* TNNT2 (100922387): troponin T, cardiac muscle isoform X1 [K12045]
* ATP2B4 (100922398): plasma membrane calcium-transporting ATPase 4 isoform X3 [K05850; EC 7.2.2.10]
* ADCY2 (100922434): adenylate cyclase type 2 [K08042; EC 4.6.1.1]
* PPP2R3A (100922455): serine/threonine-protein phosphatase 2A regulatory subunit B'' subunit alpha isoform X3 [K11583]
* PPP2R1B (100922551): serine/threonine-protein phosphatase 2A 65 kDa regulatory subunit A beta isoform isoform X1 [K03456]
* PPP2R2C (100922930): protein phosphatase 2, regulatory subunit B, gamma isoform X1 [K04354]
* PLCB3 (100922938): 1-phosphatidylinositol 4,5-bisphosphate phosphodiesterase beta-3 [K05858; EC 3.1.4.11]
* CREB3L4 (100923082): cyclic AMP-responsive element-binding protein 3-like protein 4 [K09048]
* PPP1R1A (100923450): protein phosphatase 1 regulatory subunit 1A isoform X2 [K08050]
* CACNG3 (100923494): voltage-dependent calcium channel gamma-3 subunit [K04868]
* SCN1B (100923767): sodium channel subunit beta-1 [K04845]
* ADCY8 (100923926): adenylate cyclase type 8 isoform X1 [K08048; EC 4.6.1.1]
* CACNB4 (100924116): voltage-dependent L-type calcium channel subunit beta-4 isoform X1 [K04865]
* MAPK14 (100925013): mitogen-activated protein kinase 14 isoform X2 [K04441; EC 2.7.11.24]
* CALML4 (100925046): calmodulin-like protein 4 [K02183]
* 100925158: sodium channel protein type 5 subunit alpha isoform X1 [K04838]
* AKT2 (100925440): RAC-beta serine/threonine-protein kinase [K04456; EC 2.7.11.1]
* MAPK13 (100925447): mitogen-activated protein kinase 13 [K04441; EC 2.7.11.24]
* PIK3CG (100925455): phosphatidylinositol 4,5-bisphosphate 3-kinase catalytic subunit gamma isoform [K21289; EC 2.7.1.153]
* CACNB3 (100925515): voltage-dependent L-type calcium channel subunit beta-3 isoform X1 [K04864]
* ADCY3 (100925657): adenylate cyclase type 3 [K08043; EC 4.6.1.1]
* RAPGEF3 (100925807): rap guanine nucleotide exchange factor 3 isoform X1 [K08014]
* 100925979: voltage-dependent calcium channel subunit alpha-2/delta-4 [K04861]
* 100925998: myosin-7 isoform X1 [K17751]
* ADCY9 (100926025): adenylate cyclase type 9 isoform X2 [K08049; EC 4.6.1.1]
* SCN4B (100926123): sodium channel subunit beta-4 isoform X1 [K04848]
* ATP2B2 (100926374): plasma membrane calcium-transporting ATPase 2 isoform X1 [K05850; EC 7.2.2.10]
* CREB3L2 (100926416): cyclic AMP-responsive element-binding protein 3-like protein 2 [K09048]
* 100926503: voltage-dependent L-type calcium channel subunit alpha-1C isoform X1 [K04850]
* PPP2CA (100927043): serine/threonine-protein phosphatase 2A catalytic subunit alpha isoform [K04382; EC 3.1.3.16]
* PPP2R1A (100927161): serine/threonine-protein phosphatase 2A 65 kDa regulatory subunit A alpha isoform [K03456]
* AGTR1 (100927259): type-1 angiotensin II receptor [K04166]
* SLC9A1 (100927417): sodium/hydrogen exchanger 1 [K05742]
* CACNA1F (100927554): voltage-dependent L-type calcium channel subunit alpha-1F [K04853]
* ATP1A1 (100928210): sodium/potassium-transporting ATPase subunit alpha-1 [K01539; EC 7.2.2.13]
* CACNB2 (100928393): voltage-dependent L-type calcium channel subunit beta-2 isoform X1 [K04863]
* PPP2R5A (100928637): serine/threonine-protein phosphatase 2A 56 kDa regulatory subunit alpha isoform isoform X1 [K11584]
* GNAI3 (100928725): guanine nucleotide-binding protein G(i) subunit alpha [K04630]
* MAPK12 (100928729): mitogen-activated protein kinase 12 isoform X1 [K04441; EC 2.7.11.24]
* TPM1 (100928750): tropomyosin alpha-1 chain isoform X6 [K10373]
* ADRB2 (100928854): beta-2 adrenergic receptor [K04142]
* MAPK11 (100928990): LOW QUALITY PROTEIN: mitogen-activated protein kinase 11 [K04441; EC 2.7.11.24]
* PLCB2 (100929015): 1-phosphatidylinositol 4,5-bisphosphate phosphodiesterase beta-2 isoform X1 [K05858; EC 3.1.4.11]
* CALM1 (100929017): calmodulin-1 isoform X2 [K02183]
* ADCY7 (100929278): adenylate cyclase type 7 isoform X3 [K08047; EC 4.6.1.1]
* FXYD2 (100929307): sodium/potassium-transporting ATPase subunit gamma isoform X2 [K01538]
* CACNB1 (100929328): voltage-dependent L-type calcium channel subunit beta-1 isoform X1 [K04862]
* 100929360: cAMP-dependent protein kinase catalytic subunit alpha [K04345; EC 2.7.11.11]
* PPP2R5C (100930217): serine/threonine-protein phosphatase 2A 56 kDa regulatory subunit gamma isoform isoform X7 [K11584]
* 100930479: plasma membrane calcium-transporting ATPase 1-like [K05850; EC 7.2.2.10]
* PPP1CB (100930570): serine/threonine-protein phosphatase PP1-beta catalytic subunit [K06269; EC 3.1.3.16]
* SLC8A1 (100930572): sodium/calcium exchanger 1 isoform X1 [K05849]
* GNAS (100930666): guanine nucleotide-binding protein G(s) subunit alpha [K04632]
* CACNG2 (100931070): voltage-dependent calcium channel gamma-2 subunit [K04867]
* PIK3R5 (100931238): phosphoinositide 3-kinase regulatory subunit 5 isoform X1 [K21290]
* PPP2R5D (100931239): serine/threonine-protein phosphatase 2A 56 kDa regulatory subunit delta isoform [K11584]
* ADRA1A (100931456): alpha-1A adrenergic receptor isoform X2 [K04135]
* RPS6KA5 (100931885): ribosomal protein S6 kinase alpha-5 isoform X1 [K04445; EC 2.7.11.1]
* PPP2R2A (100931978): serine/threonine-protein phosphatase 2A 55 kDa regulatory subunit B alpha isoform isoform X1 [K04354]
* TPM4 (100932168): tropomyosin alpha-4 chain isoform X1 [K10375]
* ADCY6 (100932634): adenylate cyclase type 6 isoform X1 [K08046; EC 4.6.1.1]
* 100932648: serine/threonine-protein phosphatase 2A catalytic subunit beta isoform-like [K04382; EC 3.1.3.16]
* KCNQ1 (100932658): LOW QUALITY PROTEIN: potassium voltage-gated channel subfamily KQT member 1 [K04926]
* MYL3 (100932686): myosin light chain 3 [K12749]
* AGT (100932795): angiotensinogen isoform X2 [K09821]
* ATF6B (100932966): cyclic AMP-dependent transcription factor ATF-6 beta isoform X1 [K09049]
* ADRA1B (100933002): alpha-1B adrenergic receptor [K04136]
* PPP2R3B (100933047): serine/threonine-protein phosphatase 2A regulatory subunit B'' subunit beta isoform X1 [K11583]
* PPP2R2B (100933266): serine/threonine-protein phosphatase 2A 55 kDa regulatory subunit B beta isoform isoform X3 [K04354]
* RAPGEF4 (100933298): rap guanine nucleotide exchange factor 4 isoform X1 [K04351]
* TPM2 (100933378): tropomyosin beta chain isoform X1 [K10374]
* POPDC1 (100933664): blood vessel epicardial substance isoform X1 [K21108]
* PLCB4 (100934049): 1-phosphatidylinositol 4,5-bisphosphate phosphodiesterase beta-4 isoform X1 [K05858; EC 3.1.4.11]
* PRKACB (100934183): cAMP-dependent protein kinase catalytic subunit beta isoform X2 [K04345; EC 2.7.11.11]
* PLCB1 (100934311): 1-phosphatidylinositol 4,5-bisphosphate phosphodiesterase beta-1 isoform X1 [K05858; EC 3.1.4.11]
* MAPK3 (100934330): mitogen-activated protein kinase 3 [K04371; EC 2.7.11.24]
* CREM (100934457): cAMP-responsive element modulator isoform X1 [K09052]
* CACNG4 (100934523): voltage-dependent calcium channel gamma-4 subunit [K04869]
* BCL2 (100934666): apoptosis regulator Bcl-2 [K02161]
* CACNG1 (100934787): voltage-dependent calcium channel gamma-1 subunit [K04866]
* CAMK2A (100934917): calcium/calmodulin-dependent protein kinase type II subunit alpha isoform X1 [K04515; EC 2.7.11.17]
* KCNE1 (100934966): potassium voltage-gated channel subfamily E member 1 [K04894]
* ATP1B3 (100935132): sodium/potassium-transporting ATPase subunit beta-3 isoform X1 [K01540]
* CALM3 (100935134): calmodulin-3 isoform X1 [K02183]
* KCNK2 (100935232): potassium channel subfamily K member 2 isoform X1 [K04913]
* MYH6 (100935261): myosin-6 [K17751]
* PPP2R2D (100935274): serine/threonine-protein phosphatase 2A 55 kDa regulatory subunit B delta isoform isoform X1 [K04354]
* ATP2A3 (105750215): sarcoplasmic/endoplasmic reticulum calcium ATPase 3 [K05853; EC 7.2.2.10]
* POPDC3 (105750465): popeye domain-containing protein 3 [K26207]
* 105750699: calmodulin-A [K02183]
* TNNC1 (111719477): troponin C, slow skeletal and cardiac muscles isoform X1 [K05865]
* 116419081: calmodulin [K02183]
* ADRB1 (116421895): beta-1 adrenergic receptor [K04141]
* CACNG7 (116422929): voltage-dependent calcium channel gamma-7 subunit [K04872]
* TNNI3 (116422945): troponin I, cardiac muscle [K12044]
* 116423459: calmodulin-like [K02183]
* 116423460: calmodulin-like [K02183]

Compounds on the reference map, across all species
Calcium cation; H+; Diacylglycerol; Potassium cation; L-Noradrenaline; 3',5'-Cyclic AMP; L-Adrenaline; D-myo-Inositol 1,4,5-trisphosphate; Sodium cation; Isoproterenol

Related pathways
* Calcium signaling pathway; PI3K-Akt signaling pathway; Cardiac muscle contraction
